Starch and sucrose metabolism in unclassified Lachnospiraceae (metagenomic species pangenome msp_1527)
Subsystem of Gut microbiome atlas model msp_1527, a genome-scale metabolic model of unclassified Lachnospiraceae (metagenomic species pangenome msp_1527). It holds 12 reactions.
The model file names no subsystems; reactions are grouped by the subsystem or pathway that their identifiers have in BiGG, VMH, KEGG or MetaCyc, so a group may be only a fragment of its pathway.

- H2O + CELB => 2 beta-D-Glucose in the cytosol. beta-D-Glucoside glucohydrolase (EC 3.2.1.21), no gene assigned.
- H2O + CELB => 2 D-Glucose in the cytosol. 1,4-beta-D-Glucan glucohydrolase (EC 3.2.1.74, 3.2.1.21), no gene assigned.
- Maltose + Amylotriose <=> D-Glucose + Maltotetraose in the cytosol. Amylomaltase (maltotriose) (EC 2.4.1.25), no gene assigned.
- Maltose + Maltotetraose <=> D-Glucose + Maltopentaose in the cytosol. Amylomaltase (maltotetraose) (EC 2.4.1.25), no gene assigned.
- Maltose + Maltopentaose <=> D-Glucose + Maltohexaose in the cytosol. Amylomaltase (maltopentaose) (EC 2.4.1.25), no gene assigned.
- beta-D-Glucose 1-phosphate <=> beta-D-Glucose 6-phosphate in the cytosol. beta-D-Glucose 1-phosphate 1,6-phosphomutase (EC 5.4.2.6), no gene assigned.
- Phosphate + H+ + Starch <=> Glucose-1-phosphate + Amylose in the cytosol. 1,4-alpha-D-Glucan:orthophosphate alpha-D-glucosyltransferase (EC 2.4.1.1), no gene assigned.
- ATP + Glucose-1-phosphate <=> PPi + ADPglucose in the cytosol. ATP:alpha-D-glucose-1-phosphate adenyltransferase (EC 2.7.7.27), no gene assigned.
- H2O + Cyclomaltodextrin => Maltodextrin in the cytosol. Cyclomaltodextrin dextrin-hydrolase (decyclizing) (EC 3.2.1.54), no gene assigned.
- H2O + D-Glucoside => D-Glucose + ROH in the cytosol. D-Glucoside glucohydrolase (EC 3.2.1.21), no gene assigned.
- Starch => 4 D-Glucose + Maltose in the cytosol. 1,4-alpha-D-Glucan maltohydrolase (EC 3.2.1.2), no gene assigned.
- H2O + Maltose => 2 D-Glucose in the cytosol. alpha-D-Glucoside glucohydrolase (EC 3.2.1.20), no gene assigned.